IMP biosynthesis via de novo pathway in Lutibacter flavus

Class: Purine metabolism. Proteins placed by automatic annotation (unreviewed entries).

Sub-pathway: IMP from 5-formamido-1-(5-phospho-D-ribosyl)imidazole-4-carboxamide
Step 1 of 1: IMP cyclohydrolase (EC 3.5.4.10); phosphoribosylaminoimidazolecarboxamide formyltransferase (EC 2.1.2.3). Genes: purH (SAMN04488111_3091, A0A238Z670)
  IMP + H2O = 5-formamido-1-(5-phospho-D-ribosyl)imidazole-4-carboxamide [RHEA:18445]
  (6R)-10-formyltetrahydrofolate + 5-amino-1-(5-phospho-beta-D-ribosyl)imidazole-4-carboxamide = 5-formamido-1-(5-phospho-D-ribosyl)imidazole-4-carboxamide + (6S)-5,6,7,8-tetrahydrofolate [RHEA:22192]

Sub-pathway: N(1)-(5-phospho-D-ribosyl)glycinamide from 5-phospho-alpha-D-ribose 1-diphosphate
Step 2 of 2: phosphoribosylamine--glycine ligase (EC 6.3.4.13). Genes: purD (SAMN04488111_1357, A0A238WYU6)
  5-phospho-beta-D-ribosylamine + glycine + ATP = N(1)-(5-phospho-beta-D-ribosyl)glycinamide + ADP + phosphate + H(+) [RHEA:17453]

Sub-pathway: N(2)-formyl-N(1)-(5-phospho-D-ribosyl)glycinamide from N(1)-(5-phospho-D-ribosyl)glycinamide (10-formyl THF route)
Step 1 of 1: phosphoribosylglycinamide formyltransferase 1 (EC 2.1.2.2). Genes: purN (SAMN04488111_1278, A0A238WWM5)
  N(1)-(5-phospho-beta-D-ribosyl)glycinamide + (6R)-10-formyltetrahydrofolate = N(2)-formyl-N(1)-(5-phospho-beta-D-ribosyl)glycinamide + (6S)-5,6,7,8-tetrahydrofolate + H(+) [RHEA:15053]

Sub-pathway: 5-amino-1-(5-phospho-D-ribosyl)imidazole from N(2)-formyl-N(1)-(5-phospho-D-ribosyl)glycinamide
Step 1 of 2: phosphoribosylformylglycinamidine synthase (EC 6.3.5.3). Genes: purL (SAMN04488111_0923, A0A238VRQ4)
  N(2)-formyl-N(1)-(5-phospho-beta-D-ribosyl)glycinamide + L-glutamine + ATP + H2O = 2-formamido-N(1)-(5-O-phospho-beta-D-ribosyl)acetamidine + L-glutamate + ADP + phosphate + H(+) [RHEA:17129]
Step 2 of 2: phosphoribosylformylglycinamidine cyclo-ligase (EC 6.3.3.1). Genes: SAMN04488111_3432 (A0A238ZP13)
  2-formamido-N(1)-(5-O-phospho-beta-D-ribosyl)acetamidine + ATP = 5-amino-1-(5-phospho-beta-D-ribosyl)imidazole + ADP + phosphate + H(+) [RHEA:23032]

Sub-pathway: 5-amino-1-(5-phospho-D-ribosyl)imidazole-4-carboxylate from 5-amino-1-(5-phospho-D-ribosyl)imidazole (N5-CAIR route)
Step 1 of 2: 5-(carboxyamino)imidazole ribonucleotide synthase (EC 6.3.4.18). Genes: purK (SAMN04488111_3268, A0A238ZEQ9)
  5-amino-1-(5-phospho-beta-D-ribosyl)imidazole + hydrogencarbonate + ATP = 5-carboxyamino-1-(5-phospho-D-ribosyl)imidazole + ADP + phosphate + 2 H(+) [RHEA:19317]
Step 2 of 2: 5-(carboxyamino)imidazole ribonucleotide mutase (EC 5.4.99.18). Genes: purE (SAMN04488111_3269, A0A238ZE00)
  5-carboxyamino-1-(5-phospho-D-ribosyl)imidazole + H(+) = 5-amino-1-(5-phospho-D-ribosyl)imidazole-4-carboxylate [RHEA:13193]

Sub-pathway: 5-amino-1-(5-phospho-D-ribosyl)imidazole-4-carboxamide from 5-amino-1-(5-phospho-D-ribosyl)imidazole-4-carboxylate
Step 1 of 2: phosphoribosylaminoimidazolesuccinocarboxamide synthase (EC 6.3.2.6). Genes: purC (SAMN04488111_1024, A0A238VTH0)
  5-amino-1-(5-phospho-D-ribosyl)imidazole-4-carboxylate + L-aspartate + ATP = (2S)-2-[5-amino-1-(5-phospho-beta-D-ribosyl)imidazole-4-carboxamido]succinate + ADP + phosphate + 2 H(+) [RHEA:22628]
Step 2 of 2: adenylosuccinate lyase (EC 4.3.2.2). Genes: SAMN04488111_1219 (A0A238W0I5)
  N(6)-(1,2-dicarboxyethyl)-AMP = fumarate + AMP [RHEA:16853]
  (2S)-2-[5-amino-1-(5-phospho-beta-D-ribosyl)imidazole-4-carboxamido]succinate = 5-amino-1-(5-phospho-beta-D-ribosyl)imidazole-4-carboxamide + fumarate [RHEA:23920]

Sub-pathway: formate from 10-formyl-5,6,7,8-tetrahydrofolate
Step 1 of 1: formyltetrahydrofolate deformylase (EC 3.5.1.10). Genes: purU (SAMN04488111_3329, A0A238ZJW3)
  (6R)-10-formyltetrahydrofolate + H2O = (6S)-5,6,7,8-tetrahydrofolate + formate + H(+) [RHEA:19833]
